Organism: Fontibacillus panacisegetis. Proteins placed by automatic annotation (unreviewed entries).

Sub-pathway: prephenate from chorismate
Step 1 of 1: chorismate mutase (EC 5.4.99.5). Genes: SAMN04488542_14416 (A0A1G7UDE1), FHR92_001814 (A0A7W3SSG6)
  chorismate = prephenate [RHEA:13897]

Pathway: prephenate biosynthesis (metabolic intermediate biosynthesis) in Fontibacillus panacisegetis.
